Phosphatidylserine biosynthesis in Adineta steineri

Class: Phospholipid metabolism. Proteins placed by automatic annotation (unreviewed entries).

Member: L-serine-phosphatidylethanolamine phosphatidyltransferase (EC 2.7.8.29). Genes: QVE165_LOCUS3278 (A0A813RFL8)
  a 1,2-diacyl-sn-glycero-3-phosphoethanolamine + L-serine = a 1,2-diacyl-sn-glycero-3-phospho-L-serine + ethanolamine [RHEA:27606]
  1-octadecanoyl-2-(4Z,7Z,10Z,13Z,16Z,19Z-docosahexaenoyl)-sn-glycero-3-phosphoethanolamine + L-serine = 1-octadecanoyl-2-(4Z,7Z,10Z,13Z,16Z,19Z-docosahexaenoyl)-sn-glycero-3-phosphoserine + ethanolamine [RHEA:41492]
  1-hexadecanoyl-2-(4Z,7Z,10Z,13Z,16Z,19Z-docosahexaenoyl)-sn-glycero-3-phosphoethanolamine + L-serine = 1-hexadecanoyl-2-(4Z,7Z,10Z,13Z,16Z,19Z-docosahexaenoyl)-sn-glycero-3-phosphoserine + ethanolamine [RHEA:41488]
  1-(1Z-octadecenyl)-2-(5Z,8Z,11Z,14Z- eicosatetraenoyl)-sn-glycero-3-phosphoethanolamine + L-serine = 1-(1Z-octadecenyl)-2-(5Z,8Z,11Z,14Z-eicosatetraenoyl)-sn-glycero-3-phospho-L-serine + ethanolamine [RHEA:41604]
  1-hexadecanoyl-2-(9Z-octadecenoyl)-sn-glycero-3-phosphoethanolamine + L-serine = 1-hexadecanoyl-2-(9Z-octadecenoyl)-sn-glycero-3-phospho-L-serine + ethanolamine [RHEA:41484]
  1-(1Z-octadecenyl)-2-(4Z,7Z,10Z,13Z,16Z,19Z-docosahexaenoyl)-sn-glycero-3-phosphoethanolamine + L-serine = 1-(1Z-octadecenyl)-2-(4Z,7Z,10Z,13Z,16Z,19Z-docosahexaenoyl)-sn-glycero-3-phospho-L-serine + ethanolamine [RHEA:41496]
  1-(1Z-octadecenyl)-2-(9Z-octadecenoyl)-sn-glycero-3-phosphoethanolamine + L-serine = 1-(1Z-octadecenyl)-2-(9Z-octadecenoyl)-sn-glycero-3-phospho-L-serine + ethanolamine [RHEA:41600]
  1-octadecanoyl-2-(9Z-octadecenoyl)-sn-glycero-3-phosphoethanolamine + L-serine = 1-octadecanoyl-2-(9Z-octadecenoyl)-sn-glycero-3-phospho-L-serine + ethanolamine [RHEA:40795]
  1-octadecanoyl-2-(5Z,8Z,11Z,14Z)-eicosatetraenoyl-sn-glycero-3-phosphoethanolamine + L-serine = 1-octadecanoyl-2-(5Z,8Z,11Z,14Z)-eicosatetraenoyl-sn-glycero-3-phosphoserine + ethanolamine [RHEA:41500]
